DTDP-L-rhamnose biosynthesis in Pseudobacteriovorax antillogorgiicola

Class: Carbohydrate biosynthesis. Proteins placed by automatic annotation (unreviewed entries).

Member: dTDP-4-dehydrorhamnose 3,5-epimerase (EC 5.1.3.13). Genes: SAMN06296036_123118 (A0A1Y6CRD0)
  dTDP-4-dehydro-6-deoxy-alpha-D-glucose = dTDP-4-dehydro-beta-L-rhamnose [RHEA:16969]
Member: dTDP-4-dehydrorhamnose reductase (EC 1.1.1.133). Genes: SAMN06296036_123119 (A0A1Y6CJ11)
  dTDP-beta-L-rhamnose + NADP(+) = dTDP-4-dehydro-beta-L-rhamnose + NADPH + H(+) [RHEA:21796]
